DUMP biosynthesis in Streptomyces himastatinicus ATCC 53653

Class: Pyrimidine metabolism. Proteins placed by automatic annotation (unreviewed entries).

Sub-pathway: dUMP from dCTP
Step 1 of 1: dCTP deaminase (dUMP-forming) (EC 3.5.4.30). Genes: dcd (SSOG_04187, D9WVW4)
  dCTP + 2 H2O = dUMP + NH4(+) + diphosphate [RHEA:19205]

Sub-pathway: dUMP from dCTP (dUTP route)
Step 2 of 2: dUTP diphosphatase (EC 3.6.1.23). Genes: dut (SSOG_02426, D9W9P8)
  dUTP + H2O = dUMP + diphosphate + H(+) [RHEA:10248]
